Organism: Parahoeflea olei. Proteins placed by automatic annotation (unreviewed entries).

Member: enoyl-[acyl-carrier-protein] reductase (NADH) (EC 1.3.1.9). Genes: AWJ14_06380 (A0A1C1YQG5), AWJ14_15465 (A0A1C1YTM3)
  a 2,3-saturated acyl-[ACP] + NAD(+) = a (2E)-enoyl-[ACP] + NADH + H(+) [RHEA:10240]
Member: beta-ketoacyl-[acyl-carrier-protein] synthase III (EC 2.3.1.180). Genes: fabH (AWJ14_17785, A0A1C1YTF0)
  malonyl-[ACP] + acetyl-CoA + H(+) = 3-oxobutanoyl-[ACP] + CO2 + CoA [RHEA:12080]
Member: 3-hydroxyacyl-[acyl-carrier-protein] dehydratase (EC 4.2.1.59); trans-2-decenoyl-[acyl-carrier-protein] isomerase (EC 5.3.3.14). Genes: fabA (AWJ14_15455, A0A1C1YTM1)
  a (3R)-hydroxyacyl-[ACP] = a (2E)-enoyl-[ACP] + H2O [RHEA:13097]
  (3R)-hydroxydecanoyl-[ACP] = (2E)-decenoyl-[ACP] + H2O [RHEA:41860]
  (2E)-decenoyl-[ACP] = (3Z)-decenoyl-[ACP] [RHEA:23568]
Member: 3-oxoacyl-[acyl-carrier-protein] reductase (EC 1.1.1.100). Genes: AWJ14_15130 (A0A1C1YQH0)
  a (3R)-hydroxyacyl-[ACP] + NADP(+) = a 3-oxoacyl-[ACP] + NADPH + H(+) [RHEA:17397]
Member: beta-ketoacyl-[acyl-carrier-protein] synthase I (EC 2.3.1.41); beta-ketoacyl-[acyl-carrier-protein] synthase II (EC 2.3.1.179). Genes: AWJ14_15140 (A0A1C1YQK8), AWJ14_00545 (A0A1C1YZA5)
  a fatty acyl-[ACP] + malonyl-[ACP] + H(+) = a 3-oxoacyl-[ACP] + holo-[ACP] + CO2 [RHEA:22836]
  (9Z)-hexadecenoyl-[ACP] + malonyl-[ACP] + H(+) = 3-oxo-(11Z)-octadecenoyl-[ACP] + holo-[ACP] + CO2 [RHEA:55040]
Other members. Genes: acpP (AWJ14_15135, A0A1C1YR69), AWJ14_17350 (A0A1C1YT74)

Pathway: fatty acid biosynthesis (lipid metabolism) in Parahoeflea olei.
